Pathway: Folate transport and metabolism - Nocardioides jishulii
KEGG pathway noi04981
Organism: Nocardioides jishulii (Prokaryotes > Bacteria > Actinomycetota > Nocardioides)
The steps and any description are KEGG's general ones. This genome's genes are matched to them by orthology.
Only part of this genome's gene assignments is listed here.
Class: Organismal Systems > Digestive system

## Genes
- FCL41_09805: dihydrofolate reductase [K00287; EC 1.5.1.3]
- metH (FCL41_08405): methionine synthase [K00548; EC 2.1.1.13]
- FCL41_09810: thymidylate synthase [K00560; EC 2.1.1.45]
- FCL41_14160: 5-formyltetrahydrofolate cyclo-ligase [K01934; EC 6.3.3.2]
